AMP biosynthesis via de novo pathway in Methanobacterium lacus

Class: Purine metabolism. Proteins placed by automatic annotation (unreviewed entries).

Sub-pathway: AMP from IMP
Step 1 of 2: adenylosuccinate synthase (EC 6.3.4.4). Genes: purA (Metbo_0831, F0TBD1)
  IMP + L-aspartate + GTP = N(6)-(1,2-dicarboxyethyl)-AMP + GDP + phosphate + 2 H(+) [RHEA:15753]
Step 2 of 2: adenylosuccinate lyase (EC 4.3.2.2). Genes: Metbo_0001 (F0T6M1)
  (2S)-2-[5-amino-1-(5-phospho-beta-D-ribosyl)imidazole-4-carboxamido]succinate = 5-amino-1-(5-phospho-beta-D-ribosyl)imidazole-4-carboxamide + fumarate [RHEA:23920]
  N(6)-(1,2-dicarboxyethyl)-AMP = fumarate + AMP [RHEA:16853]
